# Carbohydrate metabolism > starch metabolism > degradation > hydrolysis and phosphorolysis > amylase activities

Organism: Oryza sativa ssp. japonica
Source: MapMan bin assignment (PLAZA 5.0)

Carbohydrate metabolism > starch metabolism > degradation > hydrolysis and phosphorolysis > amylase activities > alpha amylase (8):
LOC4330830, LOC4330832, LOC4342055, LOC4345812, LOC4345814, LOC4347262, LOC4347265, LOC9271949

Carbohydrate metabolism > starch metabolism > degradation > hydrolysis and phosphorolysis > amylase activities > beta amylase (4):
LOC4348840, LOC4331577, LOC4347903, LOC4343510

Identifier: 3.2.3.3.1
Parent bin: Carbohydrate metabolism > starch metabolism > degradation > hydrolysis and phosphorolysis
Child terms with annotated genes: Carbohydrate metabolism > starch metabolism > degradation > hydrolysis and phosphorolysis > amylase activities > alpha amylase (8); Carbohydrate metabolism > starch metabolism > degradation > hydrolysis and phosphorolysis > amylase activities > beta amylase (4)
